CTP biosynthesis via de novo pathway in Paenibacillus oryzisoli

Class: Pyrimidine metabolism. Proteins placed by automatic annotation (unreviewed entries).

Sub-pathway: UDP from UMP (UMPK route)
Step 1 of 1: UMP kinase (EC 2.7.4.22). Genes: pyrH (A8708_14080, A0A198A301), pyrH (A8708_17435, A0A198AKE4)
  UMP + ATP = UDP + ADP [RHEA:24400]

Sub-pathway: CTP from UDP
Step 2 of 2: CTP synthase (glutamine hydrolyzing) (EC 6.3.4.2). Genes: pyrG (A8708_13750, A0A198A3B5)
  UTP + L-glutamine + ATP + H2O = CTP + L-glutamate + ADP + phosphate + 2 H(+) [RHEA:26426]
  L-glutamine + H2O = L-glutamate + NH4(+) [RHEA:15889]
  UTP + NH4(+) + ATP = CTP + ADP + phosphate + 2 H(+) [RHEA:16597]
